Histidine metabolism in uncultured Clostridium sp ERR1022467
Subsystem of AGORA2 uncultured Clostridium sp ERR1022467, a genome-scale metabolic model of uncultured Clostridium sp ERR1022467, version 2.01. It holds 14 reactions and 16 genes.

reaction | equation | compartment | EC | gene rule | PMID
ATP phosphoribosyltransferase | ATP + 5-Phospho-alpha-D-ribose 1-diphosphate → Diphosphate + 1-(5-Phosphoribosyl)-ATP | cytosol | 2.4.2.17 | uncultured_Clostridium_sp_ERR1022467.RAST.CDS.1586 or uncultured_Clostridium_sp_ERR1022467.RAST.CDS.1587 | -
phosphoribosyl-ATP pyrophosphatase | Water + 1-(5-Phosphoribosyl)-ATP → proton + Diphosphate + 1-(5-Phosphoribosyl)-AMP | cytosol | 3.6.1.31 | uncultured_Clostridium_sp_ERR1022467.RAST.CDS.1590 | -
phosphoribosyl-AMP cyclohydrolase | Water + 1-(5-Phosphoribosyl)-AMP → 1-(5-Phosphoribosyl)-5-[(5-phosphoribosylamino)methylideneamino]imidazole-4-carboxamide | cytosol | 3.5.4.19 | uncultured_Clostridium_sp_ERR1022467.RAST.CDS.1590 | -
1-(5-phosphoribosyl)-5-[(5-phosphoribosylamino)methylideneamino)imidazole-4-carboxamide isomerase | 1-(5-Phosphoribosyl)-5-[(5-phosphoribosylamino)methylideneamino]imidazole-4-carboxamide ⇌ 5-[(5-phospho-1-deoxyribulos-1-ylamino)methylideneamino]-1-(5-phosphoribosyl)imidazole-4-carboxamide | cytosol | 5.3.1.16 | uncultured_Clostridium_sp_ERR1022467.RAST.CDS.2464 | -
Imidazole-glycerol-3-phosphate synthase | L-glutamine + 5-[(5-phospho-1-deoxyribulos-1-ylamino)methylideneamino]-1-(5-phosphoribosyl)imidazole-4-carboxamide → 5-Amino-1-(5-Phospho-D-ribosyl)imidazole-4-carboxamide + D-erythro-1-(Imidazol-4-yl)glycerol 3-phosphate + L-glutamate + proton | cytosol | 2.4.2.- | uncultured_Clostridium_sp_ERR1022467.RAST.CDS.460 or uncultured_Clostridium_sp_ERR1022467.RAST.CDS.461 | -
imidazoleglycerol-phosphate dehydratase | D-erythro-1-(Imidazol-4-yl)glycerol 3-phosphate → Water + 3-(Imidazol-4-yl)-2-oxopropyl phosphate | cytosol | 4.2.1.19 | uncultured_Clostridium_sp_ERR1022467.RAST.CDS.1589 | -
Histidinol-phosphate aminotransferase (EC 2.6.1.9) | 2-Oxoglutarate + L-Histidinol phosphate ⇌ L-glutamate + 3-(Imidazol-4-yl)-2-oxopropyl phosphate | cytosol | 2.6.1.9 | uncultured_Clostridium_sp_ERR1022467.RAST.CDS.5209 | -
histidinol-phosphatase | Water + L-Histidinol phosphate → L-Histidinol + hydrogenphosphate | cytosol | 3.1.3.15 | uncultured_Clostridium_sp_ERR1022467.RAST.CDS.1575 or uncultured_Clostridium_sp_ERR1022467.RAST.CDS.6953 | -
L-histidinol:NAD+ oxidoreductase | L-Histidinol + Nicotinamide adenine dinucleotide ⇌ proton + L-Histidinal + Nicotinamide adenine dinucleotide - reduced | cytosol | - | uncultured_Clostridium_sp_ERR1022467.RAST.CDS.1588 | -
L-histidinal:NAD+ oxidoreductase | Water + L-Histidinal + Nicotinamide adenine dinucleotide → 2 proton + L-histidine + Nicotinamide adenine dinucleotide - reduced | cytosol | - | uncultured_Clostridium_sp_ERR1022467.RAST.CDS.1588 | -
Histidase | L-histidine → Ammonium + Urocanate | cytosol | 4.3.1.3 | uncultured_Clostridium_sp_ERR1022467.RAST.CDS.8302 | -
Urocanase | Water + Urocanate → 4-Imidazolone-5-propanoate | cytosol | 4.2.1.49 | uncultured_Clostridium_sp_ERR1022467.RAST.CDS.8306 | -
Imidazolonepropionase | 4-Imidazolone-5-propanoate + Water → N-Formimidoyl-L-glutamate + proton | cytosol | 3.5.2.7 | uncultured_Clostridium_sp_ERR1022467.RAST.CDS.8304 | -
Imidazole Acetaldeyde Dehydrogenase | Water + imidazole-4-acetaldehyde + Nicotinamide adenine dinucleotide → 2 proton + imidazol-4-ylacetate + Nicotinamide adenine dinucleotide - reduced | cytosol | 1.2.1.3 | uncultured_Clostridium_sp_ERR1022467.RAST.CDS.764 or uncultured_Clostridium_sp_ERR1022467.RAST.CDS.5095 | -